MapMan bin: DNA damage response > DNA damage sensing and signalling > DNA damage checkpoint activation > 9-1-1 DNA damage sensor complex > component RAD1-LIKE
Species: Carpinus fangiana
Database: MapMan bin assignment (PLAZA 5.0)
Identifier: 14.1.3.2.2
Parent bin: DNA damage response > DNA damage sensing and signalling > DNA damage checkpoint activation > 9-1-1 DNA damage sensor complex

Genes assigned to this bin (1):
- Cfa012484
